EMBL GEMs Litoreibacter arenae DSM 19593: Transport
Organism: Litoreibacter arenae DSM 19593
65 reactions and 55 genes.
The model file names no subsystems; reactions are grouped by the subsystem or pathway that their identifiers have in BiGG, VMH, KEGG or MetaCyc, so a group may be only a fragment of its pathway.

1. 2 Phosphoglycolate transport inout via proton symport
   H+ [extracellular space] + 2-Phosphoglycolate [extracellular space] <=> 2-Phosphoglycolate [cytosol] + H+ [cytosol]

2. 3  AMP transport inout via proton symport
   3'-AMP [extracellular space] + H+ [extracellular space] <=> H+ [cytosol] + 3'-AMP [cytosol]

3. 3  CMP transport in via proton symport
   3'-cmp [extracellular space] + H+ [extracellular space] <=> H+ [cytosol] + 3'-cmp [cytosol]

4. Guanosine 3  phsophate transport inout via proton symport
   3'-GMP [extracellular space] + H+ [extracellular space] <=> H+ [cytosol] + 3'-GMP [cytosol]

5. 3  UMP transport in via proton symport
   3'-UMP [extracellular space] + H+ [extracellular space] <=> H+ [cytosol] + 3'-UMP [cytosol]

6. L-alanine transport via ABC system
   ATP [cytosol] + H2O [cytosol] + L-Alanine [extracellular space] => ADP [cytosol] + L-Alanine [cytosol] + H+ [cytosol] + Phosphate [cytosol]
   Genes: WP_021099600.1 and WP_021099602.1 and WP_021100283.1 and WP_021102950.1 and WP_040816955.1

7. L-arabinose transport via proton symport
   L-Arabinose [extracellular space] + H+ [extracellular space] <=> L-Arabinose [cytosol] + H+ [cytosol]
   Genes: WP_021100233.1

8. Cadmium transport out via ABC system, EC 3.6.3.46
   ATP [cytosol] + Cadmium [cytosol] + H2O [cytosol] => ADP [cytosol] + H+ [cytosol] + Phosphate [cytosol] + Cadmium [extracellular space]
   Genes: WP_021102815.1

9. Cadminum transport out via antiport
   Cadmium [cytosol] + H+ [extracellular space] + Potassium [extracellular space] => H+ [cytosol] + Potassium [cytosol] + Cadmium [extracellular space]
   Genes: WP_021100312.1

10. Choline sulfate transport in via ABC system
   ATP [cytosol] + H2O [cytosol] + Choline sulfate [extracellular space] => ADP [cytosol] + H+ [cytosol] + Phosphate [cytosol] + Choline sulfate [cytosol]

11. Citrate transport in via Ni complex
   Citrate [extracellular space] + H+ [extracellular space] + Nickel [extracellular space] => Citrate [cytosol] + H+ [cytosol] + Nickel [cytosol]

12. Cobalt (Co+2) transport via diffusion (extracellular to cytoplasm)
   Co2+ [cytosol] <=> Co2+ [extracellular space]
   Genes: WP_083483511.1

13. Copper export via ATPase, EC 3.6.3.4
   ATP [cytosol] + Cu2+ [cytosol] + H2O [cytosol] => ADP [cytosol] + H+ [cytosol] + Phosphate [cytosol] + Cu2+ [extracellular space]
   Genes: WP_040819028.1

14. D-alanine transport via proton symport
   D-Alanine [extracellular space] + H+ [extracellular space] <=> D-Alanine [cytosol] + H+ [cytosol]
   Genes: WP_021099775.1

15. Dodecanoate transport via proton symport
   Dodecanoate (n-C12:0) [periplasm] + H+ [periplasm] => Dodecanoate (n-C12:0) [cytosol] + H+ [cytosol]
   Genes: WP_021099790.1

16. Dextrin transport in via proton symport
   H+ [extracellular space] + Dextrin [extracellular space] => H+ [cytosol] + Dextrin [cytosol]

17. D-serine transport via proton symport
   H+ [extracellular space] + D-Serine [extracellular space] <=> H+ [cytosol] + D-Serine [cytosol]
   Genes: WP_021099775.1

18. 1-deoxy-d-xyluose transport
   1-deoxy-D-xylulose [extracellular space] <=> 1-deoxy-D-xylulose [periplasm]

19. Iron (II) transport via ABC system
   ATP [cytosol] + H2O [cytosol] + Fe2+ [extracellular space] => ADP [cytosol] + Fe2+ [cytosol] + H+ [cytosol] + Phosphate [cytosol]
   Genes: WP_021100265.1 or (WP_021100041.1 and WP_040819364.1)

20. Iron (III) transport via ABC system, EC 3.6.3.30
   ATP [cytosol] + H2O [cytosol] + Fe3+ [extracellular space] => ADP [cytosol] + Fe3+ [cytosol] + H+ [cytosol] + Phosphate [cytosol]
   Genes: WP_021100041.1 and WP_040819364.1

21. D-fructose transport via PEP:Pyr PTS
   Phosphoenolpyruvate [cytosol] + D-Fructose [extracellular space] => D-Fructose 1-phosphate [cytosol] + Pyruvate [cytosol]
   Genes: WP_021102668.1

22. D-galactonate transport via proton symport, reversible
   D-Galactonate [extracellular space] + H+ [extracellular space] <=> D-Galactonate [cytosol] + H+ [cytosol]

23. Galactarate transport in via proton symport
   H+ [extracellular space] + D Galactarate [extracellular space] => H+ [cytosol] + D Galactarate [cytosol]

24. D galactose transport in via proton symport
   D-Galactose [extracellular space] + H+ [extracellular space] => D-Galactose [cytosol] + H+ [cytosol]
   Genes: WP_021100233.1

25. D-glucose transport via ABC system, EC 3.6.3.17
   ATP [cytosol] + H2O [cytosol] + D-Glucose [extracellular space] => ADP [cytosol] + D-Glucose [cytosol] + H+ [cytosol] + Phosphate [cytosol]
   Genes: WP_021100789.1 and WP_021101487.1 and WP_021101488.1

26. L-glutamine transport via ABC system, EC 3.6.3.21
   ATP [cytosol] + H2O [cytosol] + L-Glutamine [extracellular space] => ADP [cytosol] + L-Glutamine [cytosol] + H+ [cytosol] + Phosphate [cytosol]
   Genes: WP_021100991.1 and WP_021100992.1 and WP_021102842.1

27. L-glutamate transport via ABC system, EC 3.6.3.21
   ATP [cytosol] + H2O [cytosol] + L-Glutamate [extracellular space] => ADP [cytosol] + L-Glutamate [cytosol] + H+ [cytosol] + Phosphate [cytosol]
   Genes: WP_021100991.1 and WP_021102842.1

28. Glycine betaine transport via proton symport, reversible
   Glycine betaine [extracellular space] + H+ [extracellular space] <=> Glycine betaine [cytosol] + H+ [cytosol]
   Genes: WP_021100149.1

29. Sn-Glycerol 3-phosphate transport via ABC system, EC 3.6.3.20
   ATP [cytosol] + H2O [cytosol] + Glycerol 3-phosphate [extracellular space] => ADP [cytosol] + Glycerol 3-phosphate [cytosol] + H+ [cytosol] + Phosphate [cytosol]
   Genes: WP_021100851.1 and WP_021100853.1 and WP_021100854.1 and WP_040817890.1

30. Hexadecanoate transport via proton symport
   H+ [periplasm] + Hexadecanoate (n-C16:0) [periplasm] => H+ [cytosol] + Hexadecanoate (n-C16:0) [cytosol]
   Genes: WP_040816981.1

31. Hexanesulfonate transport via ABC system
   ATP [cytosol] + H2O [cytosol] + Hexanesulfonate [extracellular space] => ADP [cytosol] + H+ [cytosol] + Phosphate [cytosol] + Hexanesulfonate [cytosol]

32. L-isoleucine transport via ABC system
   ATP [cytosol] + H2O [cytosol] + L-Isoleucine [extracellular space] => ADP [cytosol] + H+ [cytosol] + L-Isoleucine [cytosol] + Phosphate [cytosol]
   Genes: WP_021099600.1 and WP_021099602.1 and WP_021100283.1 and WP_021102950.1 and WP_040816955.1

33. L-leucine transport via ABC system
   ATP [cytosol] + H2O [cytosol] + L-Leucine [extracellular space] => ADP [cytosol] + H+ [cytosol] + L-Leucine [cytosol] + Phosphate [cytosol]
   Genes: WP_021099600.1 and WP_021099602.1 and WP_021100283.1 and WP_021102950.1 and WP_040816955.1

34. L lysine transport out via proton antiport reversible
   L-Lysine [cytosol] + H+ [extracellular space] => H+ [cytosol] + L-Lysine [extracellular space]
   Genes: WP_021100874.1

35. Malate HNa lactate antiporter
   L-Lactate [cytosol] + Sodium [cytosol] + 2 H+ [extracellular space] + L-Malate [extracellular space] => 2 H+ [cytosol] + L-Malate [cytosol] + L-Lactate [extracellular space] + Sodium [extracellular space]
   Genes: WP_021101417.1

36. Maltose transport via ABC system, EC 3.6.3.19
   ATP [cytosol] + H2O [cytosol] + Maltose [extracellular space] => ADP [cytosol] + H+ [cytosol] + Maltose [cytosol] + Phosphate [cytosol]
   Genes: WP_021100789.1 and WP_021101487.1 and WP_021101488.1

37. MALTHPabc
   ATP [cytosol] + H2O [cytosol] + Maltoheptaose [extracellular space] => ADP [cytosol] + H+ [cytosol] + Maltoheptaose [cytosol] + Phosphate [cytosol]
   Genes: WP_021100789.1 and WP_021101487.1 and WP_021101488.1

38. MAN6P transport inout via proton symport
   H+ [extracellular space] + D-Mannose 6-phosphate [extracellular space] <=> H+ [cytosol] + D-Mannose 6-phosphate [cytosol]

39. Magnesium transport in/out via permease (no H+)
   Magnesium [extracellular space] => Magnesium [cytosol]
   Genes: WP_021100087.1 or WP_021101703.1 or WP_083483511.1

40. Ammonia ireversible transport (periplasm)
   H+ [periplasm] + Ammonium [periplasm] => H+ [cytosol] + Ammonium [cytosol]
   Genes: WP_021102479.1

41. O-antigen unit (O5) translocase
   H+ [periplasm] + Undecaprenyl diphosphate galactose-rhamnose-mannose-abequose-acetyl [cytosol] => H+ [cytosol] + Undecaprenyl diphosphate galactose-rhamnose-mannose-abequose-acetyl [periplasm]

42. O-antigen unit (O5) translocase
   Undecaprenyl diphosphate galactose-rhamnose-mannose-abequose-acetyl [periplasm] => Undecaprenyl diphosphate galactose-rhamnose-mannose-abequose-acetyl [extracellular space]

43. Octadecanoate transport via proton symport
   H+ [periplasm] + Octadecanoate (n-C18:0) [periplasm] => H+ [cytosol] + Octadecanoate (n-C18:0) [cytosol]
   Genes: WP_040818994.1

44. Octadecenoate transport via proton symport
   H+ [periplasm] + Octadecenoate (n-C18:1) [periplasm] => H+ [cytosol] + Octadecenoate (n-C18:1) [cytosol]
   Genes: WP_040818994.1

45. Pdima translocase
   Phthiocerol dimycocerosate A (Mtb) [cytosol] => Phthiocerol dimycocerosate A (Mtb) [extracellular space]

46. Phosphate transport via ABC system, EC 3.6.3.27
   ATP [cytosol] + H2O [cytosol] + Phosphate [extracellular space] => ADP [cytosol] + H+ [cytosol] + 2 Phosphate [cytosol]
   Genes: WP_021100258.1

47. Phosphate transport in/out via three Na+ symporter
   3 Sodium [extracellular space] + Phosphate [extracellular space] => 3 Sodium [cytosol] + Phosphate [cytosol]
   Genes: WP_021102845.1

48. Putrescine transport via ABC system, EC 3.6.3.31
   ATP [cytosol] + H2O [cytosol] + Putrescine [extracellular space] => ADP [cytosol] + H+ [cytosol] + Phosphate [cytosol] + Putrescine [cytosol]
   Genes: WP_021099909.1 and WP_021099910.1 and WP_021102646.1 and WP_040817070.1

49. Raffinose transport in via proton symport
   H+ [extracellular space] + Raffinose [extracellular space] => H+ [cytosol] + Raffinose [cytosol]

50. D-ribose transport via ABC system, EC 3.6.3.17
   ATP [cytosol] + H2O [cytosol] + D-Ribose [extracellular space] => ADP [cytosol] + H+ [cytosol] + Phosphate [cytosol] + D-Ribose [cytosol]
   Genes: WP_021100789.1 and WP_021101487.1 and WP_021101488.1

51. L-serine transport via ABC system (periplasm)
   ATP [cytosol] + H2O [cytosol] + L-Serine [periplasm] => ADP [cytosol] + H+ [cytosol] + Phosphate [cytosol] + L-Serine [cytosol]
   Genes: WP_021100281.1 and WP_021100282.1 and WP_021100283.1 and WP_021100285.1 and WP_021100286.1

52. Sulfate transport in via proton symport
   H+ [extracellular space] + Sulfate [extracellular space] => H+ [cytosol] + Sulfate [cytosol]
   Genes: WP_021102094.1 or WP_040817412.1

53. Spermidine transport via ABC system, EC 3.6.3.31
   ATP [cytosol] + H2O [cytosol] + Spermidine [extracellular space] => ADP [cytosol] + H+ [cytosol] + Phosphate [cytosol] + Spermidine [cytosol]
   Genes: WP_021099909.1 and WP_021099910.1 and WP_021102646.1 and WP_040817070.1

54. Sucrose ABC transporter (periplasm)
   ATP [cytosol] + H2O [cytosol] + Sucrose [periplasm] => ADP [cytosol] + H+ [cytosol] + Phosphate [cytosol] + Sucrose [cytosol]
   Genes: WP_021100341.1 and WP_021100342.1 and WP_021100343.1 and WP_021102440.1

55. Sulfate transport via ABC system, EC 3.6.3.25
   ATP [cytosol] + H2O [cytosol] + Sulfate [extracellular space] => ADP [cytosol] + H+ [cytosol] + Phosphate [cytosol] + Sulfate [cytosol]
   Genes: WP_021102094.1

56. Thiamine transport via ABC system
   ATP [cytosol] + H2O [cytosol] + Thiamin [extracellular space] => ADP [cytosol] + H+ [cytosol] + Phosphate [cytosol] + Thiamin [cytosol]
   Genes: WP_021102800.1 and WP_021102801.1 and WP_021102802.1

57. Trehalose  transport via ABC system
   ATP [cytosol] + H2O [cytosol] + Trehalose [extracellular space] => ADP [cytosol] + H+ [cytosol] + Phosphate [cytosol] + Trehalose [cytosol]
   Genes: WP_021100789.1 and WP_021101487.1 and WP_021101488.1

58. Thiosulfate transport via ABC system, EC 3.6.3.25
   ATP [cytosol] + H2O [cytosol] + Thiosulfate [extracellular space] => ADP [cytosol] + H+ [cytosol] + Phosphate [cytosol] + Thiosulfate [cytosol]
   Genes: WP_021102094.1

59. Tetradecanoate transport via proton symport
   H+ [periplasm] + Tetradecanoate (n-C14:0) [periplasm] => H+ [cytosol] + Tetradecanoate (n-C14:0) [cytosol]
   Genes: WP_021099790.1

60. Urate permease
   H+ [extracellular space] + Urate [extracellular space] <=> H+ [cytosol] + Urate [cytosol]
   Genes: WP_040819252.1

61. L-valine transport via ABC system
   ATP [cytosol] + H2O [cytosol] + L-Valine [extracellular space] => ADP [cytosol] + H+ [cytosol] + Phosphate [cytosol] + L-Valine [cytosol]
   Genes: WP_021099600.1 and WP_021099602.1 and WP_021100283.1 and WP_021102950.1 and WP_040816955.1

62. Xanthine transport in via proton symport
   H+ [extracellular space] + Xanthine [extracellular space] => H+ [cytosol] + Xanthine [cytosol]
   Genes: WP_021102131.1 or WP_040819252.1

63. D-xylose transport via ABC system
   ATP [cytosol] + H2O [cytosol] + D-Xylose [extracellular space] => ADP [cytosol] + H+ [cytosol] + Phosphate [cytosol] + D-Xylose [cytosol]
   Genes: WP_021100789.1 and WP_021101487.1 and WP_021101488.1

64. D-xylose transport in via proton symport
   H+ [extracellular space] + D-Xylose [extracellular space] => H+ [cytosol] + D-Xylose [cytosol]
   Genes: WP_021100233.1

65. Zinc transport out via antiport
   Zinc [cytosol] + H+ [extracellular space] + Potassium [extracellular space] => H+ [cytosol] + Potassium [cytosol] + Zinc [extracellular space]
   Genes: WP_021100312.1